Nitrate reduction (assimilation) in Amycolatopsis endophytica

Class: Nitrogen metabolism. Proteins placed by automatic annotation (unreviewed entries).

Member: assimilatory sulfite reductase (ferredoxin) (EC 1.8.7.1). Genes: HNR02_000761 (A0A853AXL1)
  hydrogen sulfide + 6 oxidized [2Fe-2S]-[ferredoxin] + 3 H2O = sulfite + 6 reduced [2Fe-2S]-[ferredoxin] + 7 H(+) [RHEA:23132]
